Phosphatidylethanolamine biosynthesis in Homarus americanus

Class: Phospholipid metabolism. Proteins placed by automatic annotation (unreviewed entries).

Sub-pathway: phosphatidylethanolamine from CDP-diacylglycerol
Step 2 of 2: phosphatidylserine decarboxylase (EC 4.1.1.65). Genes: PISD-L (Hamer_G003260, A0A8J5N6X5)
  a 1,2-diacyl-sn-glycero-3-phospho-L-serine + H(+) = a 1,2-diacyl-sn-glycero-3-phosphoethanolamine + CO2 [RHEA:20828]

Not placed at a step:
Other members. Genes: PCYT2-L (Hamer_G000824, A0A8J5N2B9)
